Hexose metabolism in Bradyrhizobium nanningense

Class: Carbohydrate metabolism. Proteins placed by automatic annotation (unreviewed entries).

Member: aldose 1-epimerase (EC 5.1.3.3). Genes: XH99_35970 (A0A4Q0RT00)
  alpha-D-glucose = beta-D-glucose [RHEA:10264]
